Carbohydrate-active enzymes of one genome, by CAZy family (locus or protein name [GenBank protein]).
Glycoside Hydrolases (GH) in 15 proteins; GlycosylTransferases (GT) in 23 proteins; Carbohydrate Esterases (CE) in 2 proteins; Carbohydrate-Binding Modules (CBM) in 4 proteins

GH1 (1): MUA82_09760 (fragment) [UXR51912.1]
GH2 (2): MUA82_02395 [UXR52991.1]; MUA82_02010 (UidA) [UXR52918.1]
GH13 (1): MUA82_12815 (TreC) [UXR52465.1]
GH32 (2): MUA82_04550 [UXR53386.1]; MUA82_07865 [UXR51550.1]
GH35 (1): MUA82_00670 [UXR52674.1]
GH73 (5): MUA82_03200 [UXR53144.1]; MUA82_00285 [UXR52601.1]; MUA82_08015 [UXR51576.1]; MUA82_09815 [UXR51923.1]; MUA82_05900 [UXR53607.1]
GH170 (1): MUA82_01515 [UXR52822.1]
GHnc (2): MUA82_04275 [UXR53341.1]; MUA82_10585 [UXR52070.1]
GT2 (6): MUA82_11845 [UXR52303.1]; MUA82_01725 [UXR52863.1]; MUA82_13030 [UXR52505.1]; MUA82_01675 [UXR52853.1]; MUA82_01440 [UXR52809.1]; MUA82_01680 [UXR52854.1]
GT4 (7): MUA82_07280 (BshA) [UXR51438.1]; MUA82_01405 [UXR52802.1]; MUA82_02890 [UXR53087.1]; MUA82_08940 [UXR51751.1]; MUA82_01700 [UXR52858.1]; MUA82_01435 [UXR52808.1]; MUA82_08920 [UXR51747.1]
GT8 (1): MUA82_03710 [UXR53242.1]
GT26 (1): MUA82_11885 [UXR52310.1]
GT28 (2): MUA82_07440 [UXR51467.1]; MUA82_10055 [UXR51968.1]
GT51 (3): MUA82_06090 [UXR53643.1]; MUA82_07320 [UXR51446.1]; MUA82_05025 (SgtB) [UXR53475.1]
GT119 (3): MUA82_09425 [UXR51845.1]; MUA82_04355 [UXR53355.1]; MUA82_02785 [UXR53066.1]
CE9 (2): MUA82_01860 (NagA) [UXR52889.1]; MUA82_00695 (NagA) [UXR52678.1]
CBM50 (2): MUA82_07180 [UXR51420.1]; MUA82_11210 [UXR52188.1]
CBM50+CBM50 (1): MUA82_11750 [UXR52285.1]
CBM50+CBM50+CBM50 (1): MUA82_12875 [UXR52476.1]

Together, these records describe Staphylococcus simulans IVB6174.